A KEGG organism pathway
Organism: Entamoeba invadens (Eukaryotes > Protists > Amoebozoa > Entamoeba)
Derived from the reference map by orthology, which does not show that the pathway is active here.

## Reaction sequence 1
(1) L-Serine <=> O-Acetyl-L-serine. L-Serine + Acetyl-CoA <=> O-Acetyl-L-serine + CoA (R00586, EC 2.3.1.30). Catalysed by serine O-acetyltransferase: EIN_173730, EIN_429690.
(2) O-Acetyl-L-serine + Hydrogen sulfide => L-Cysteine. O-Acetyl-L-serine + Hydrogen sulfide <=> L-Cysteine + Acetate (R00897, EC 2.5.1.47). Catalysed by cysteine synthase: EIN_002130, EIN_391090.

## Further reactions
* L-Methionine => S-Adenosyl-L-methionine. Orthophosphate + Diphosphate + S-Adenosyl-L-methionine <=> ATP + L-Methionine + H2O (R00177, EC 2.5.1.6). Catalysed by S-adenosylmethionine synthetase: EIN_267900, EIN_345850, EIN_474320.
* 2-Oxobutanoate <=> (S)-2-Aminobutanoate. (S)-2-Aminobutanoate + 2-Oxoglutarate <=> 2-Oxobutanoate + L-Glutamate (R10991, EC 2.6.1.42). Catalysed by branched-chain amino acid aminotransferase: EIN_095830, EIN_274130.
* 3-Sulfino-L-alanine => 3-Sulfinylpyruvate. 3-Sulfino-L-alanine + 2-Oxoglutarate <=> 3-Sulfinylpyruvate + L-Glutamate (R02619, EC 2.6.1.1). Catalysed by aspartate aminotransferase: EIN_222350, EIN_248130.
* L-Cysteine <=> Mercaptopyruvate. L-Cysteine + 2-Oxoglutarate <=> Mercaptopyruvate + Glutamate (R00896, EC 2.6.1.1). Catalysed by aspartate aminotransferase: EIN_222350, EIN_248130.
* L-Cysteate <=> 3-Sulfopyruvate. L-Cysteate + 2-Oxoglutarate <=> 3-Sulfopyruvate + L-Glutamate (R02433, EC 2.6.1.1). Catalysed by aspartate aminotransferase: EIN_222350, EIN_248130.
* O-Phospho-L-serine <=> 3-Phosphonooxypyruvate. O-Phospho-L-serine + 2-Oxoglutarate <=> 3-Phosphonooxypyruvate + L-Glutamate (R04173, EC 2.6.1.52). Catalysed by phosphoserine aminotransferase: EIN_083770.
* 3-Phosphonooxypyruvate <=> 3-Phospho-D-glycerate. 3-Phospho-D-glycerate + NAD+ <=> 3-Phosphonooxypyruvate + NADH + H+ (R01513, EC 1.1.1.95). Catalysed by D-3-phosphoglycerate dehydrogenase / 2-oxoglutarate reductase: EIN_061090.
* O-Phospho-L-serine => L-Cysteine. O-Phospho-L-serine + Hydrogen sulfide <=> L-Cysteine + Orthophosphate (R07274, EC 2.5.1.47). Catalysed by cysteine synthase: EIN_002130, EIN_391090.
* (2R)-3-Sulfolactate <=> 3-Sulfopyruvate. (2R)-3-Sulfolactate + NAD+ <=> 3-Sulfopyruvate + NADH + H+ (R07136, EC 1.1.1.37). Catalysed by malate dehydrogenase: EIN_018580, EIN_498870.

## Compounds on the reference map, across all species
S-Adenosyl-L-methionine; S-Adenosyl-L-homocysteine; Pyruvate; L-Alanine; L-Aspartate; Glutathione; Sulfate; L-Serine; L-Methionine; Sulfite; L-Cysteine; 2-Oxobutanoate; L-Homocysteine; 5'-Methylthioadenosine; 3-Phospho-D-glycerate; L-Homoserine; Hydrogen sulfide; Methanethiol; L-Aspartate 4-semialdehyde; L-Cystine; L-Cysteate; 3-Sulfino-L-alanine; D-Cysteine; Mercaptopyruvate; O-Acetyl-L-serine; O-Phospho-L-serine; O-Acetyl-L-homoserine; O-Succinyl-L-homoserine; S-Adenosylmethioninamine; 4-Methylthio-2-oxobutanoic acid; 1-Aminocyclopropane-1-carboxylate; L-Homocystine; Thiocysteine; Dehydroalanine; L-Cystathionine; (S)-2-Aminobutanoate; L-Methionine S-oxide; 4-Phospho-L-aspartate; 5-Methylthio-D-ribose; N-Formylmethionine; 3-Phosphonooxypyruvate; S-Inosyl-L-homocysteine; S-Ribosyl-L-homocysteine; S-Methyl-5-thio-D-ribose 1-phosphate; S-Methyl-5-thio-D-ribulose 1-phosphate; Nicotianamine; Aminoacyl-L-methionine; S-Glutathionyl-L-cysteine; 3-Sulfinylpyruvate; 3-Sulfopyruvate; 3-Mercaptolactate; S-Sulfo-L-cysteine; Ethylene; 3-(Methylthio)propanoate; Sulfur dioxide; 1-Deoxy-D-xylulose 5-phosphate; HSO3-; (S)-3-Sulfolactate; (2R)-3-Sulfolactate; 1,2-Dihydroxy-5-(methylthio)pent-1-en-3-one; 2,3-Diketo-5-methylthiopentyl-1-phosphate; 2-Hydroxy-3-keto-5-methylthiopentenyl-1-phosphate; N-Acyl-L-homoserine lactone; 5'-S-Methyl-5'-thioinosine; gamma-L-Glutamyl-L-2-aminobutyrate; Ophthalmate; S-Methyl-1-thio-D-xylulose 5-phosphate

The pathway described above: Cysteine and methionine metabolism - Entamoeba invadens
KEGG pathway eiv00270
Class: Metabolism > Amino acid metabolism

Cysteine and methionine are sulfur-containing amino acids. Cysteine is synthesized from serine through different pathways in different organism groups. In bacteria and plants, cysteine is converted from serine (via acetylserine) by transfer of hydrogen sulfide. In animals, methionine-derived homocysteine is used as sulfur source and its condensation product with serine (cystathionine) is converted to cysteine. Cysteine is metabolized to pyruvate in multiple routes. Methionine is an essential amino acid, which animals cannot synthesize. In bacteria and plants, methionine is synthesized from aspartate. S-Adenosylmethionine (SAM), synthesized from methionine and ATP, is a methyl group donor in many important transfer reactions including DNA methylation for regulation of gene expression. SAM may also be used to regenerate methionine in the methionine salvage pathway.

## Modules complete in this genome
* Cysteine biosynthesis, serine => cysteine (M00021)

## Related pathways
* Glycolysis / Gluconeogenesis; Alanine, aspartate and glutamate metabolism; Glycine, serine and threonine metabolism; Valine, leucine and isoleucine biosynthesis; Taurine and hypotaurine metabolism; Glutathione metabolism; Pyruvate metabolism; Pantothenate and CoA biosynthesis; Terpenoid backbone biosynthesis; Sulfur metabolism
